Glycosylphosphatidylinositol-anchor biosynthesis in Cuscuta campestris

Class: Glycolipid biosynthesis. Proteins placed by automatic annotation (unreviewed entries).

Other members. Genes: CCAM_LOCUS2226 (A0A484K4K1), CCAM_LOCUS6249 (A0A484KF89), CCAM_LOCUS8469 (A0A484KLS2), CCAM_LOCUS11411 (A0A484KXX4), CCAM_LOCUS11684 (A0A484KYH1), CCAM_LOCUS11483 (A0A484L018), CCAM_LOCUS13243 (A0A484L554), CCAM_LOCUS13820 (A0A484L786), CCAM_LOCUS14937 (A0A484LA93), CCAM_LOCUS15584 (A0A484LCJ6), CCAM_LOCUS20547 (A0A484LQP2), CCAM_LOCUS20480 (A0A484LQY6), CCAM_LOCUS28333 (A0A484MD63), CCAM_LOCUS29043 (A0A484MF95), CCAM_LOCUS30497 (A0A484MI99), CCAM_LOCUS30496 (A0A484MIQ6), CCAM_LOCUS30758 (A0A484MJL8), CCAM_LOCUS31333 (A0A484MM43), CCAM_LOCUS35382 (A0A484MZJ1), CCAM_LOCUS36189 (A0A484MZZ4), CCAM_LOCUS37698 (A0A484N4C5), CCAM_LOCUS39082 (A0A484N9Y4), CCAM_LOCUS40285 (A0A484NC60), CCAM_LOCUS43670 (A0A484NPT7)
